Glycerol degradation via glycerol kinase pathway in Aeromicrobium piscarium

Class: Polyol metabolism. Proteins placed by automatic annotation (unreviewed entries).

Sub-pathway: sn-glycerol 3-phosphate from glycerol
Step 1 of 1: glycerol kinase (EC 2.7.1.30). Genes: glpK (FNM00_12720, A0A554S773)
  glycerol + ATP = sn-glycerol 3-phosphate + ADP + H(+) [RHEA:21644]
